Organism: Trifolium pratense
Source: MapMan bin assignment (PLAZA 5.0)

Genes assigned to this bin (2):
- TPR.G11596
- TPR.G25376

MapMan bin: Protein homeostasis > ubiquitin-proteasome system > ubiquitin-fold protein conjugation > HUB conjugation > ubiquitin-fold protein (HUB)
Identifier: 19.2.2.4.1
Parent bin: Protein homeostasis > ubiquitin-proteasome system > ubiquitin-fold protein conjugation > HUB conjugation
